Organism: Mycobacterium liflandii 128FXT. Proteins placed by automatic annotation (unreviewed entries).

Sub-pathway: protein N(6)-(lipoyl)lysine from octanoyl-[acyl-carrier-protein]
Step 1 of 2: lipoyl(octanoyl) transferase (EC 2.3.1.181). Genes: lipB (MULP_03517, L7V5U4)
  octanoyl-[ACP] + L-lysyl-[protein] = N(6)-octanoyl-L-lysyl-[protein] + holo-[ACP] + H(+) [RHEA:17665]
Step 2 of 2: lipoyl synthase (EC 2.8.1.8). Genes: lipA (MULP_03518, L7VAI7)
  [[Fe-S] cluster scaffold protein carrying a second [4Fe-4S](2+) cluster] + N(6)-octanoyl-L-lysyl-[protein] + 2 oxidized [2Fe-2S]-[ferredoxin] + 2 S-adenosyl-L-methionine + 4 H(+) = [[Fe-S] cluster scaffold protein] + N(6)-[(R)-dihydrolipoyl]-L-lysyl-[protein] + 4 Fe(3+) + 2 hydrogen sulfide + 2 5'-deoxyadenosine + 2 L-methionine + 2 reduced [2Fe-2S]-[ferredoxin] [RHEA:16585]

Pathway: protein lipoylation via endogenous pathway (protein modification) in Mycobacterium liflandii 128FXT.
